Tetrahydrofolate interconversion in Pseudoalteromonas byunsanensis

Class: One-carbon metabolism. Proteins placed by automatic annotation (unreviewed entries).

Member: glycine hydroxymethyltransferase (EC 2.1.2.1). Genes: glyA (BIW53_17220, A0A1S1N3K7)
  (6R)-5,10-methylene-5,6,7,8-tetrahydrofolate + glycine + H2O = (6S)-5,6,7,8-tetrahydrofolate + L-serine [RHEA:15481]
Member: methylenetetrahydrofolate dehydrogenase (NADP(+)) (EC 1.5.1.5); methenyltetrahydrofolate cyclohydrolase (EC 3.5.4.9). Genes: folD (BIW53_07770, A0A1S1N8N7)
  (6R)-5,10-methylene-5,6,7,8-tetrahydrofolate + NADP(+) = (6R)-5,10-methenyltetrahydrofolate + NADPH [RHEA:22812]
  (6R)-5,10-methenyltetrahydrofolate + H2O = (6R)-10-formyltetrahydrofolate + H(+) [RHEA:23700]
